D-tagatose 6-phosphate degradation in Symbiobacterium thermophilum IAM 14863

Class: Carbohydrate metabolism. Proteins placed by automatic annotation (unreviewed entries).

Sub-pathway: D-glyceraldehyde 3-phosphate and glycerone phosphate from D-tagatose 6-phosphate
Step 1 of 2: tagatose-6-phosphate kinase (EC 2.7.1.144). Genes: STH1246 (Q67Q12), STH794 (Q67RB4)
  D-tagatofuranose 6-phosphate + ATP = D-tagatofuranose 1,6-bisphosphate + ADP + H(+) [RHEA:12420]
